# FoxO signaling pathway - Mycetomoellerius zeteki
KEGG pathway mzt04068
Organism: Mycetomoellerius zeteki (Eukaryotes > Animals > Insects > Hymenoptera)
Genes are placed on KEGG's reference pathway by orthology. The organism may not use every step.
Only part of this genome's gene assignments is listed here.
Class: Environmental Information Processing > Signal transduction

[Interactions and regulation (reference wiring, genes placed by orthology)]
- babo activates Smox.
- ADP activates Lkb1.
- Lkb1 activates AMPKalpha/alc and foxo by phosphorylation.
- AMPKalpha/alc activates foxo by phosphorylation.
- AMP activates Lkb1.
- Med activates Smox.
- bsk activates foxo by phosphorylation.
- nmo inhibits foxo by phosphorylation.
- homer indirectly activates Pi3K92E/Pi3K21B.
- Pi3K92E/Pi3K21B activates Phosphatidylinositol-3,4,5-trisphosphate.
- Phosphatidylinositol-3,4,5-trisphosphate activates Pdk1.
- Pdk1 activates IKKbeta and Akt by phosphorylation.
- Akt activates IKKbeta by phosphorylation.
- Akt inhibits foxo by phosphorylation.
- IKKbeta inhibits foxo by phosphorylation.
- IKKbeta inhibits Pten.
- Pten inhibits Phosphatidylinositol-3,4,5-trisphosphate by dephosphorylation.
- chico activates Pi3K92E/Pi3K21B.
- 108722751 [CSNK1E] activates foxo by phosphorylation.
- 108730851 [P38] activates foxo by phosphorylation.
- 108723894 [CDK2] inhibits foxo by phosphorylation.
- Art1 activates foxo by methylation.
- Usp7 inhibits foxo.
- foxo induces expression of CycB3, CycD, CycG, polo/SAK/108728456 [PLK2], BNIP3, Atg12, Atg8a, Sod2, tefu, 108727056 [pckA] and 108725971 [FBXO25_32].
- Egfr activates drk.
- drk activates Sos.
- Sos activates Ras85D.
- Ras85D activates Raf.
- Raf activates Dsor1 by phosphorylation.
- Dsor1 activates rl by phosphorylation.
- rl inhibits foxo by phosphorylation.

[Genes]
- Pi3K92E (108731320): phosphatidylinositol-4,5-bisphosphate 3-kinase catalytic subunit alpha/beta/delta [K00922; EC 2.7.1.153]
- Pten (108731921): phosphatidylinositol-3,4,5-trisphosphate 3-phosphatase and dual-specificity protein phosphatase PTEN [K01110; EC 3.1.3.16, 3.1.3.48, 3.1.3.67]
- 108727056: phosphoenolpyruvate carboxykinase (GTP) [K01596; EC 4.1.1.32]
- 108723894: cyclin-dependent kinase 2 [K02206; EC 2.7.11.22]
- Pi3K21B (108722299): phosphoinositide-3-kinase regulatory subunit alpha/beta/delta [K02649]
- Sos (108721109): son of sevenless [K03099]
- Skp2 (108731336): F-box and leucine-rich repeat protein 1 (S-phase kinase-associated protein 2) [K03875]
- Egfr (108726392): epidermal growth factor receptor [K04361; EC 2.7.10.1]
- drk (108724245): growth factor receptor-bound protein 2 [K04364]
- Raf (108720856): B-Raf proto-oncogene serine/threonine-protein kinase [K04365; EC 2.7.11.1]
- Dsor1 (108728917): mitogen-activated protein kinase kinase 1 [K04368; EC 2.7.12.2]
- rl (108724095): (RefSeq) mitogen-activated protein kinase 1 [K04371; EC 2.7.11.24]
- bsk (108732012): mitogen-activated protein kinase 8/9/10 (c-Jun N-terminal kinase) [K04440; EC 2.7.11.24]
- 108730851: p38 MAP kinase [K04441; EC 2.7.11.24]
- Akt (108722059): RAC serine/threonine-protein kinase [K04456; EC 2.7.11.1]
- nmo (108722475): nemo like kinase [K04468; EC 2.7.11.24]
- 108727213: CREB-binding protein isoform X1 [K04498; EC 2.3.1.48]
- Med (108722565): mothers against decapentaplegic homolog 4 [K04501]
- Sod2 (108728182): superoxide dismutase, Fe-Mn family [K04564; EC 1.15.1.1]
- babo (108726413): TGF-beta receptor type-1 [K04674; EC 2.7.11.30]
- tefu (108727792): (RefSeq) serine-protein kinase ATM [K04728; EC 2.7.11.1]
- Pdk1 (108729384): 3-phosphoinositide dependent protein kinase-1 [K06276; EC 2.7.11.1]
- polo (108721863): (RefSeq) serine\/threonine-protein kinase polo [K06631; EC 2.7.11.21]
- AMPKalpha (108725864): 5'-AMP-activated protein kinase, catalytic alpha subunit [K07198; EC 2.7.11.31]
- alc (108720391): 5'-AMP-activated protein kinase, regulatory beta subunit [K07199]
- IKKbeta (108728489): inhibitor of nuclear factor kappa-B kinase subunit beta [K07209; EC 2.7.11.10]
- Lkb1 (108730693): serine/threonine-protein kinase 11 [K07298; EC 2.7.11.1]
- Ras85D (108725274): GTPase KRas [K07827]
- Atg12 (108724706): ubiquitin-like protein ATG12 [K08336]
- Atg8a (108724606): GABA(A) receptor-associated protein [K08341]
- 108728456: serine\/threonine-protein kinase PLK1 [K08861; EC 2.7.11.21]
- SAK (108724939): (RefSeq) serine\/threonine-protein kinase PLK4 [K08863; EC 2.7.11.21]
- 108722751: casein kinase I isoform X1 [K08960; EC 2.7.11.1]
- 108722503: forkhead box protein G1 [K09385]
- foxo (108725318): (RefSeq) forkhead box protein O isoform X1 [K09408]
- CycG (108727066): cyclin G2 [K10146]
- CycD (108729912): G1/S-specific cyclin-D2 [K10151]
- 108725971: F-box protein 25/32 [K10305]
- Sirt1 (108726359): (RefSeq) NAD-dependent protein deacetylase sirtuin-1 [K11411; EC 2.3.1.286]
- Art1 (108725386): (RefSeq) protein arginine N-methyltransferase 1 isoform X1 [K11434; EC 2.1.1.319]
- Usp7 (108727725): ubiquitin carboxyl-terminal hydrolase 7 [K11838; EC 3.4.19.12]
- homer (108724251): homer [K15010]
- BNIP3 (108730980): BCL2/adenovirus E1B 19 kDa protein-interacting protein 3 [K15464]
- chico (108720799): insulin receptor substrate 1 [K16172]
- CycB3 (108728242): (RefSeq) G2\/mitotic-specific cyclin-B3 [K21771]
- Smox (108722720): mothers against decapentaplegic homolog 3 [K23605]
